Glycine cleavage in Massilia putida 6NM-7

Genome GCF_001941825.1 (Betaproteobacteria); 5 of 5 orthologous groups present.

- GcvP1, Glycine cleavage system protein P (pyridoxal-binding), N-terminal domain (COG0403; EC 1.4.4.2): BVG12_RS08550 (WP_075792018.1, 959 aa)
  N(6)-[(R)-lipoyl]-L-lysyl-[glycine-cleavage complex H protein] + glycine + H(+) = N(6)-[(R)-S(8)-aminomethyldihydrolipoyl]-L-lysyl-[glycine-cleavage complex H protein] + CO2
- GcvP2, Glycine cleavage system protein P (pyridoxal-binding), C-terminal domain (COG1003; EC 1.4.4.2): BVG12_RS08550 (WP_075792018.1, 959 aa)
  N(6)-[(R)-lipoyl]-L-lysyl-[glycine-cleavage complex H protein] + glycine + H(+) = N(6)-[(R)-S(8)-aminomethyldihydrolipoyl]-L-lysyl-[glycine-cleavage complex H protein] + CO2
- GcvT, Glycine cleavage system protein T (aminomethyltransferase) (COG0404; EC 2.1.2.10): BVG12_RS08540 (WP_075792016.1, 374 aa), BVG12_RS30745 (WP_075795721.1, 1012 aa)
  N(6)-[(R)-S(8)-aminomethyldihydrolipoyl]-L-lysyl-[protein] + (6S)-5,6,7,8-tetrahydrofolate = N(6)-[(R)-dihydrolipoyl]-L-lysyl-[protein] + (6R)-5,10-methylene-5,6,7,8-tetrahydrofolate + NH4(+)
- GcvH, Glycine cleavage system protein H (lipoate-binding) (COG0509): BVG12_RS08545 (WP_075792017.1, 126 aa)
- Lpd, Dihydrolipoyl dehydrogenase (COG1249; EC 1.8.1.4): BVG12_RS00600 (WP_075790687.1, 673 aa), BVG12_RS04145 (WP_075791306.1, 448 aa), BVG12_RS04150 (WP_075791307.1, 541 aa), BVG12_RS04185 (WP_075791313.1, 448 aa), BVG12_RS04250 (WP_075791326.1, 726 aa), BVG12_RS04925 (WP_156895822.1, 460 aa), BVG12_RS11875 (WP_075792563.1, 477 aa), BVG12_RS14800 (WP_075793058.1, 603 aa), BVG12_RS18995 (WP_075793763.1, 478 aa)
  N(6)-[(R)-dihydrolipoyl]-L-lysyl-[protein] + NAD(+) = N(6)-[(R)-lipoyl]-L-lysyl-[protein] + NADH + H(+)
